# Pantothenate and CoA biosynthesis - Candidatus Sulfidibacterium hydrothermale
KEGG pathway shyr00770
Organism: Candidatus Sulfidibacterium hydrothermale (Prokaryotes > Bacteria > Bacteroidota > Sulfidibacterium)
Projected from a reference pathway through KEGG orthologs, so not all of it need apply to this organism.
Class: Metabolism > Metabolism of cofactors and vitamins

Coenzyme A biosynthesis, pantothenate => CoA (module M00120, complete in this genome):
1) Pantothenate => D-4'-Phosphopantothenate. ATP + Pantothenate <=> ADP + D-4'-Phosphopantothenate (R03018, EC 2.7.1.33). Catalysed by type III pantothenate kinase: LA303_02515.
2) D-4'-Phosphopantothenate => (R)-4'-Phosphopantothenoyl-L-cysteine. CTP + D-4'-Phosphopantothenate + L-Cysteine <=> CMP + Diphosphate + (R)-4'-Phosphopantothenoyl-L-cysteine (R04231, EC 6.3.2.5). Catalysed by phosphopantothenoylcysteine decarboxylase / phosphopantothenate---cysteine ligase: coaBC (LA303_04565).
3) (R)-4'-Phosphopantothenoyl-L-cysteine => Pantetheine 4'-phosphate. (R)-4'-Phosphopantothenoyl-L-cysteine <=> Pantetheine 4'-phosphate + CO2 (R03269, EC 4.1.1.36). Catalysed by phosphopantothenoylcysteine decarboxylase / phosphopantothenate---cysteine ligase: coaBC.
4) Pantetheine 4'-phosphate <=> Dephospho-CoA. ATP + Pantetheine 4'-phosphate <=> Diphosphate + Dephospho-CoA (R03035, EC 2.7.7.3). Catalysed by pantetheine-phosphate adenylyltransferase: coaD (LA303_09740).
5) Dephospho-CoA => CoA. ATP + Dephospho-CoA <=> ADP + CoA (R00130, EC 2.7.1.24). Catalysed by dephospho-CoA kinase: coaE (LA303_07670).

Pantothenate biosynthesis, valine/L-aspartate => pantothenate (module M00119, partly present):
1) L-Valine <=> 3-Methyl-2-oxobutanoic acid. L-Valine + 2-Oxoglutarate <=> 3-Methyl-2-oxobutanoic acid + L-Glutamate (R01214, EC 2.6.1.42). Catalysed by branched-chain amino acid aminotransferase: LA303_09085, LA303_10935.
2) 3-Methyl-2-oxobutanoic acid => 2-Dehydropantoate. 5,10-Methylenetetrahydrofolate + 3-Methyl-2-oxobutanoic acid + H2O <=> Tetrahydrofolate + 2-Dehydropantoate (R01226, EC 2.1.2.11). Catalysed by 3-methyl-2-oxobutanoate hydroxymethyltransferase: panB (LA303_02705).
3) 2-Dehydropantoate <=> (R)-Pantoate. Reaction R02472. No gene is listed for this step.
4) New starting compound: L-Aspartate => beta-Alanine. L-Aspartate <=> beta-Alanine + CO2 (R00489, EC 4.1.1.11). Catalysed by aspartate 1-decarboxylase: LA303_12190.
5) (R)-Pantoate + beta-Alanine => Pantothenate. ATP + (R)-Pantoate + beta-Alanine <=> AMP + Diphosphate + Pantothenate (R02473, EC 6.3.2.1). Catalysed by pantoate--beta-alanine ligase: panC (LA303_12195).

Further reactions:
* 3-Aminopropanal => beta-Alanine. 3-Aminopropanal + NAD+ + H2O <=> beta-Alanine + NADH + H+ (R00904, EC 1.2.1.3). Catalysed by aldehyde dehydrogenase (NAD+): LA303_10440.
* CoA + Apo-[acyl-carrier protein] => Acyl-carrier protein + Adenosine 3',5'-bisphosphate. CoA + Apo-[acyl-carrier protein] <=> Adenosine 3',5'-bisphosphate + Acyl-carrier protein (R01625, EC 2.7.8.7). Catalysed by holo-[acyl-carrier protein] synthase: LA303_13085.
* Acyl-carrier protein => Pantetheine 4'-phosphate + Apo-[acyl-carrier protein]. Acyl-carrier protein + H2O <=> Pantetheine 4'-phosphate + Apo-[acyl-carrier protein] (R01623, EC 3.1.4.14). Catalysed by acyl carrier protein phosphodiesterase: LA303_03495.
* Pyruvate => (S)-2-Acetolactate. (S)-2-Acetolactate + CO2 <=> 2 Pyruvate (R00226, EC 2.2.1.6). Catalysed by acetolactate synthase I/II/III large subunit: ilvB (LA303_09145); acetolactate synthase I/III small subunit: ilvN (LA303_09140).
* (S)-2-Acetolactate => (R)-2,3-Dihydroxy-3-methylbutanoate. (R)-2,3-Dihydroxy-3-methylbutanoate + NADP+ <=> (S)-2-Acetolactate + NADPH + H+ (R04439, EC 1.1.1.86). Catalysed by ketol-acid reductoisomerase: ilvC (LA303_09135).
* (R)-2,3-Dihydroxy-3-methylbutanoate => 3-Methyl-2-oxobutanoic acid. (R)-2,3-Dihydroxy-3-methylbutanoate <=> 3-Methyl-2-oxobutanoic acid + H2O (R04441, EC 4.2.1.9). Catalysed by dihydroxy-acid dehydratase: ilvD (LA303_09150).
* 5,6-Dihydrouracil => 3-Ureidopropionate. 5,6-Dihydrouracil + H2O <=> 3-Ureidopropionate (R02269, EC 3.5.2.2). Catalysed by dihydropyrimidinase: hydA (LA303_01645).
* Pantetheine => Pantetheine 4'-phosphate. ATP + Pantetheine <=> ADP + Pantetheine 4'-phosphate (R02971, EC 2.7.1.33). Catalysed by type III pantothenate kinase: LA303_02515.
* N-((R)-Pantothenoyl)-L-cysteine => (R)-4'-Phosphopantothenoyl-L-cysteine. ATP + N-((R)-Pantothenoyl)-L-cysteine <=> ADP + (R)-4'-Phosphopantothenoyl-L-cysteine (R04391, EC 2.7.1.33). Catalysed by type III pantothenate kinase: LA303_02515.

Modules complete in this genome:
* Valine/isoleucine biosynthesis, pyruvate => valine / 2-oxobutanoate => isoleucine (M00019)
* Coenzyme A biosynthesis, pantothenate => CoA (M00120)
